Organism: Anopheles stephensi. Proteins placed by automatic annotation (unreviewed entries).

Member: glycogen(starch) synthase (EC 2.4.1.11). Genes: ASTEI04059 (A0A182Y6H3)
  [(1->4)-alpha-D-glucosyl](n) + UDP-alpha-D-glucose = [(1->4)-alpha-D-glucosyl](n+1) + UDP + H(+) [RHEA:18549]
Member: UTP--glucose-1-phosphate uridylyltransferase (EC 2.7.7.9). Genes: ASTEI10553 (A0A182YQ17)
  alpha-D-glucose 1-phosphate + UTP + H(+) = UDP-alpha-D-glucose + diphosphate [RHEA:19889]

Pathway: glycogen biosynthesis (glycan biosynthesis) in Anopheles stephensi.
